Organism: Aquabacterium olei. Proteins placed by automatic annotation (unreviewed entries).

Sub-pathway: lipid IV(A) from (3R)-3-hydroxytetradecanoyl-[acyl-carrier-protein] and UDP-N-acetyl-alpha-D-glucosamine
Step 1 of 6: acyl-[acyl-carrier-protein]--UDP-N-acetylglucosamine O-acyltransferase (EC 2.3.1.129). Genes: lpxA (DEH84_07805, A0A2U8FSG7)
  a (3R)-hydroxyacyl-[ACP] + UDP-N-acetyl-alpha-D-glucosamine = a UDP-3-O-[(3R)-3-hydroxyacyl]-N-acetyl-alpha-D-glucosamine + holo-[ACP] [RHEA:67812]
Step 2 of 6: UDP-3-O-acyl-N-acetylglucosamine deacetylase (EC 3.5.1.108). Genes: lpxC (DEH84_02540, A0A2U8FN62)
  a UDP-3-O-[(3R)-3-hydroxyacyl]-N-acetyl-alpha-D-glucosamine + H2O = a UDP-3-O-[(3R)-3-hydroxyacyl]-alpha-D-glucosamine + acetate [RHEA:67816]
Step 4 of 6: UDP-2,3-diacylglucosamine diphosphatase (EC 3.6.1.54). Genes: lpxH (DEH84_06575, A0A2U8FQ39)
  UDP-2-N,3-O-bis[(3R)-3-hydroxytetradecanoyl]-alpha-D-glucosamine + H2O = 2-N,3-O-bis[(3R)-3-hydroxytetradecanoyl]-alpha-D-glucosaminyl 1-phosphate + UMP + 2 H(+) [RHEA:25213]
Step 6 of 6: tetraacyldisaccharide 4'-kinase (EC 2.7.1.130). Genes: lpxK (DEH84_08910, A0A2U8FRV6)
  a lipid A disaccharide + ATP = a lipid IVA + ADP + H(+) [RHEA:67840]

Pathway: lipid IV(A) biosynthesis (glycolipid biosynthesis) in Aquabacterium olei.
